NAD Metabolism in Sphingomonas pruni NBRC 15498
Subsystem of EMBL GEMs Sphingomonas pruni NBRC 15498, a genome-scale metabolic model of Sphingomonas pruni NBRC 15498. It holds 4 reactions and 2 genes.
The model file names no subsystems; reactions are grouped by the subsystem or pathway that their identifiers have in BiGG, VMH, KEGG or MetaCyc, so a group may be only a fragment of its pathway.

reaction | equation | compartment | EC | gene rule | PMID
Nicotinate-mononucleotide adenylyltransferase | ATP + Deamino-NAD+ + L-Glutamine + H2O → AMP + L-Glutamate + H+ + NAD+ + Diphosphate | cytosol | 6.3.5.1 | WP_066585750.1 | -
Nicotinamide ribonucleotide phosphohydrolase | H2O + NMN → Phosphate + N Ribosylnicotinamide C11H15N2O5 | cytosol | 3.1.3.5 | WP_066584244.1 | -
Nicotinate D-ribonucleotide synthase (ATP) | ATP + Nicotinate D-ribonucleoside → ADP + H+ + Nicotinate D-ribonucleotide | cytosol | 2.7.1.173 | WP_066584244.1 | -
5'-nucleotidase | H2O + Nicotinate D-ribonucleotide → Phosphate + Nicotinate D-ribonucleoside | cytosol | 3.1.3.5 | - | -

Genes: WP_066585750.1, WP_066584244.1